A KEGG organism pathway
Organism: Mus pahari (shrew mouse) (Eukaryotes > Animals > Mammals > Rodents)
Derived from the reference map by orthology, which does not show that the pathway is active here.

Genes
Cd46 (110322354): membrane cofactor protein [K04007]
Cd80 (110329945): T-lymphocyte activation antigen CD80 [K05412]
Cd86 (110330066): T-lymphocyte activation antigen CD86 [K05413]
Cxadr (110329508): coxsackievirus and adenovirus receptor isoform X1 [K06788]

Name of this pathway: Virion - Adenovirus - Mus pahari (shrew mouse)
KEGG pathway mpah03267
Class: Genetic Information Processing > Information processing in viruses
